Pathway: Phenylalanine, tyrosine and tryptophan biosynthesis - Parabacteroides merdae
KEGG pathway pmer00400
Organism: Parabacteroides merdae (Prokaryotes > Bacteria > Bacteroidota > Parabacteroides)
Genes are placed on KEGG's reference pathway by orthology. The organism may not use every step.
Class: Metabolism > Amino acid metabolism

## Tryptophan biosynthesis, chorismate => tryptophan (module M00023, complete in this genome)
(1) Chorismate => Anthranilate. Chorismate + Ammonia <=> Anthranilate + Pyruvate + H2O (R00985, EC 4.1.3.27). Catalysed by anthranilate synthase component I: trpE (INE87_00067); anthranilate synthase component II: pabA (INE87_00066). Alternatively: Chorismate + L-Glutamine <=> Anthranilate + Pyruvate + L-Glutamate (R00986, EC 4.1.3.27). Catalysed by anthranilate synthase component I: trpE; anthranilate synthase component II: pabA.
(2) Anthranilate <=> N-(5-Phospho-D-ribosyl)anthranilate. N-(5-Phospho-D-ribosyl)anthranilate + Diphosphate <=> Anthranilate + 5-Phospho-alpha-D-ribose 1-diphosphate (R01073, EC 2.4.2.18). Catalysed by anthranilate phosphoribosyltransferase: trpD (INE87_00065).
(3) N-(5-Phospho-D-ribosyl)anthranilate <=> 1-(2-Carboxyphenylamino)-1-deoxy-D-ribulose 5-phosphate (R03509, EC 5.3.1.24). Catalysed by phosphoribosylanthranilate isomerase: trpF (INE87_00063).
(4) 1-(2-Carboxyphenylamino)-1-deoxy-D-ribulose 5-phosphate <=> Indoleglycerol phosphate. 1-(2-Carboxyphenylamino)-1-deoxy-D-ribulose 5-phosphate <=> Indoleglycerol phosphate + CO2 + H2O (R03508, EC 4.1.1.48). Catalysed by indole-3-glycerol phosphate synthase: trpC (INE87_00064).
(5) Indoleglycerol phosphate <=> L-Tryptophan. L-Serine + Indoleglycerol phosphate <=> L-Tryptophan + D-Glyceraldehyde 3-phosphate + H2O (R02722, EC 4.2.1.20). Catalysed by tryptophan synthase alpha chain: trpA (INE87_00062); tryptophan synthase beta chain: trpB_1 (INE87_00068); tryptophan synthase beta chain: trpB_2 (INE87_02864).

## Shikimate pathway, phosphoenolpyruvate + erythrose-4P => chorismate (module M00022, partly present)
(1) Phosphoenolpyruvate + D-Erythrose 4-phosphate => 2-Dehydro-3-deoxy-D-arabino-heptonate 7-phosphate. Reaction R01826. No gene is listed for this step.
(2) 2-Dehydro-3-deoxy-D-arabino-heptonate 7-phosphate => 3-Dehydroquinate. 2-Dehydro-3-deoxy-D-arabino-heptonate 7-phosphate <=> 3-Dehydroquinate + Orthophosphate (R03083, EC 4.2.3.4). Catalysed by 3-dehydroquinate synthase: aroB (INE87_03030).
(3) 3-Dehydroquinate <=> 3-Dehydroshikimate. 3-Dehydroquinate <=> 3-Dehydroshikimate + H2O (R03084, EC 4.2.1.10). Catalysed by 3-dehydroquinate dehydratase II: aroQ (INE87_02968).
(4) 3-Dehydroshikimate <=> Shikimate. Reaction R02413. No gene is listed for this step.
(5) Shikimate => Shikimate 3-phosphate. ATP + Shikimate <=> ADP + Shikimate 3-phosphate (R02412, EC 2.7.1.71). Catalysed by shikimate kinase: aroK (INE87_02455).
(6) Shikimate 3-phosphate <=> 5-O-(1-Carboxyvinyl)-3-phosphoshikimate. Phosphoenolpyruvate + Shikimate 3-phosphate <=> Orthophosphate + 5-O-(1-Carboxyvinyl)-3-phosphoshikimate (R03460, EC 2.5.1.19). Catalysed by 3-phosphoshikimate 1-carboxyvinyltransferase: aroA (INE87_02794).
(7) 5-O-(1-Carboxyvinyl)-3-phosphoshikimate => Chorismate. 5-O-(1-Carboxyvinyl)-3-phosphoshikimate <=> Chorismate + Orthophosphate (R01714, EC 4.2.3.5). Catalysed by chorismate synthase: aroC (INE87_03228).

## Phenylalanine biosynthesis, chorismate => phenylpyruvate => phenylalanine (module M00024, partly present)
(1) Chorismate <=> Prephenate (R01715, EC 5.4.99.5). Catalysed by chorismate mutase: INE87_00329.
(2) Prephenate => Phenylpyruvate. Prephenate <=> Phenylpyruvate + H2O + CO2 (R01373, EC 4.2.1.51). Catalysed by prephenate dehydratase: pheA (INE87_00331).
(3) Phenylpyruvate <=> L-Phenylalanine. L-Phenylalanine + 2-Oxoglutarate <=> Phenylpyruvate + L-Glutamate (R00694, EC 2.6.1.1, 2.6.1.9). Catalysed by aspartate aminotransferase: INE87_02167, aspC (INE87_03578); histidinol-phosphate aminotransferase: hisC (INE87_00678).

## Further reactions
  3-(4-Hydroxyphenyl)pyruvate <=> L-Tyrosine. L-Tyrosine + 2-Oxoglutarate <=> 3-(4-Hydroxyphenyl)pyruvate + L-Glutamate (R00734, EC 2.6.1.1, 2.6.1.9). Catalysed by aspartate aminotransferase: INE87_02167, aspC; histidinol-phosphate aminotransferase: hisC.
  L-Arogenate => L-Phenylalanine. L-Arogenate <=> L-Phenylalanine + H2O + CO2 (R00691, EC 4.2.1.51). Catalysed by prephenate dehydratase: pheA.
  Indoleglycerol phosphate <=> Indole. Indoleglycerol phosphate <=> Indole + D-Glyceraldehyde 3-phosphate (R02340, EC 4.2.1.20). Catalysed by tryptophan synthase alpha chain: trpA; tryptophan synthase beta chain: trpB_1; tryptophan synthase beta chain: trpB_2.
  Indole => L-Tryptophan. L-Serine + Indole <=> L-Tryptophan + H2O (R00674, EC 4.2.1.20). Catalysed by tryptophan synthase alpha chain: trpA; tryptophan synthase beta chain: trpB_1; tryptophan synthase beta chain: trpB_2.

## Modules complete in this genome
  Tryptophan biosynthesis, chorismate => tryptophan (M00023)
